Arginine and proline metabolism in Jonquetella anthropi DSM 22815
Subsystem of AGORA2 Jonquetella anthropi DSM 22815, a genome-scale metabolic model of Jonquetella anthropi DSM 22815, version 2.01. It holds 14 reactions and 14 genes.
Reactions are grouped by the subsystem they have in other AGORA2 strains.

reaction | equation | compartment | EC | gene rule | PMID
5DOAN: 5-deoxyadenosine nuclosidase | 5-Deoxyadenosine + Water => 5-deoxyribose + Adenine | cytoplasm | - | - | -
ALPHNH: allophanate hydrolase | Allophanate + Water + 3 proton => 2 Carbon dioxide + 2 Ammonium | cytoplasm | 3.5.1.54 | JONANDRAFT_RS07415 and JONANDRAFT_RS07420 | -
AMID: amidase | 4-Guanidinobutanamide + Water => 4-Guanidinobutanoate + Ammonium | cytoplasm | 3.5.1.4 | JONANDRAFT_RS01500 | -
AMID2: amidase | Water + 2-Phenylacetamide => Ammonium + phenylacetate | cytoplasm | 3.5.1.4 | JONANDRAFT_RS01500 | -
AMID4: amidase | Acetamide + Water => Acetate + Ammonium | cytoplasm | 3.5.1.4 | JONANDRAFT_RS01500 | -
AMID5: amidase | Acrylamide + Water => acrylate + Ammonium | cytoplasm | 3.5.1.4 | JONANDRAFT_RS01500 | -
ARGDA: Arginine deiminase | L-arginine + Water => L-citrulline + Ammonium | cytoplasm | 3.5.3.6 | JONANDRAFT_RS02295 | -
CBMKr: Carbamate kinase | ATP + Carbon dioxide + Ammonium <=> ADP + Carbamoyl phosphate + 2 proton | cytoplasm | 2.7.2.2 | JONANDRAFT_RS04690 | -
EHGLAT: L-Erythro-4-Hydroxyglutamate:2-Oxoglutarate Aminotransferase | 2-Oxoglutarate + erythro-4-hydroxy-L-glutamate(1-) => 4-hydroxy-2-oxoglutarate(2-) + L-glutamate | cytoplasm | 2.6.1.1 | JONANDRAFT_RS05960 or JONANDRAFT_RS07810 or JONANDRAFT_RS06895 or JONANDRAFT_RS02200 or JONANDRAFT_RS05495 | -
GLU5K: glutamate 5-kinase | ATP + L-glutamate => ADP + L-Glutamate 5-phosphate | cytoplasm | 2.7.2.11 | JONANDRAFT_RS01730 | -
G5SDr: Glutamate-5-semialdehyde dehydrogenase, reversible | L-Glutamate 5-phosphate + proton + Nicotinamide adenine dinucleotide phosphate - reduced <=> L-Glutamate 5-semialdehyde + Nicotinamide adenine dinucleotide phosphate + hydrogenphosphate | cytoplasm | 1.2.1.41 | JONANDRAFT_RS01735 | -
ORNCD: ornithine cyclodeaminase | Ornithine => Ammonium + L-proline | cytoplasm | 4.3.1.12 | JONANDRAFT_RS04855 | -
P5CRyr: L-ProlineNADP+ 5-oxidoreductase | Nicotinamide adenine dinucleotide phosphate + L-proline <=> 1-Pyrroline-5-carboxylate + 2 proton + Nicotinamide adenine dinucleotide phosphate - reduced | cytoplasm | 1.5.1.2 | JONANDRAFT_RS02590 | -
PRO1x: L-ProlineNAD+ 5-Oxidoreductase | Nicotinamide adenine dinucleotide + L-proline => 1-Pyrroline-5-carboxylate + 2 proton + Nicotinamide adenine dinucleotide - reduced | cytoplasm | 1.5.1.2, 1.5.99.8 | JONANDRAFT_RS02590 | -